Lipopolysaccharide biosynthesis in [Enterobacter] lignolyticus SCF1

Class: Bacterial outer membrane biogenesis. Proteins placed by automatic annotation (unreviewed entries).

Member: 3-deoxy-manno-octulosonate-8-phosphatase (EC 3.1.3.45). Genes: Entcl_0498 (E3G0V2)
  3-deoxy-alpha-D-manno-2-octulosonate-8-phosphate + H2O = 3-deoxy-alpha-D-manno-oct-2-ulosonate + phosphate [RHEA:11500]
Member: 3-deoxy-8-phosphooctulonate synthase (EC 2.5.1.55). Genes: kdsA (Entcl_2049, E3G555)
  D-arabinose 5-phosphate + phosphoenolpyruvate + H2O = 3-deoxy-alpha-D-manno-2-octulosonate-8-phosphate + phosphate [RHEA:14053]
Member: 3-deoxy-manno-octulosonate cytidylyltransferase (EC 2.7.7.38). Genes: kdsB (Entcl_2867, E3G1B2)
  3-deoxy-alpha-D-manno-oct-2-ulosonate + CTP = CMP-3-deoxy-beta-D-manno-octulosonate + diphosphate [RHEA:23448]
Member: UDP-glucuronic acid oxidase (UDP-4-keto-hexauronic acid decarboxylating) (EC 1.1.1.305); UDP-4-amino-4-deoxy-L-arabinose formyltransferase (EC 2.1.2.13). Genes: arnA (Entcl_0249, E3GA80)
  UDP-alpha-D-glucuronate + NAD(+) = UDP-beta-L-threo-pentopyranos-4-ulose + CO2 + NADH [RHEA:24702]
  UDP-4-amino-4-deoxy-beta-L-arabinose + (6R)-10-formyltetrahydrofolate = UDP-4-deoxy-4-formamido-beta-L-arabinose + (6S)-5,6,7,8-tetrahydrofolate + H(+) [RHEA:24706]
Member: UDP-4-amino-4-deoxy-L-arabinose aminotransferase (EC 2.6.1.87). Genes: arnB (Entcl_0247, E3GA78)
  UDP-4-amino-4-deoxy-beta-L-arabinose + 2-oxoglutarate = UDP-beta-L-threo-pentopyranos-4-ulose + L-glutamate [RHEA:24710]
Member: undecaprenyl-phosphate 4-deoxy-4-formamido-L-arabinose transferase (EC 2.4.2.53). Genes: arnC (Entcl_0248, E3GA79)
  UDP-4-deoxy-4-formamido-beta-L-arabinose + di-trans,octa-cis-undecaprenyl phosphate = 4-deoxy-4-formamido-alpha-L-arabinopyranosyl di-trans,octa-cis-undecaprenyl phosphate + UDP [RHEA:27722]
Member: 4-deoxy-4-formamido-L-arabinose-phosphoundecaprenol deformylase (EC 3.5.1.n3). Genes: arnD (Entcl_0250, E3GA81)
  4-deoxy-4-formamido-alpha-L-arabinopyranosyl di-trans,octa-cis-undecaprenyl phosphate + H2O = 4-amino-4-deoxy-alpha-L-arabinopyranosyl di-trans,octa-cis-undecaprenyl phosphate + formate [RHEA:27734]
Member: Kdo2-lipid IVA acyltransferase (EC 2.3.1.241). Genes: lpxL (Entcl_2735, E3GC97)
  an alpha-Kdo-(2->4)-alpha-Kdo-(2->6)-lipid IVA + a fatty acyl-[ACP] = an alpha-Kdo-(2->4)-alpha-Kdo-(2->6)-(acyl)-lipid IVA + holo-[ACP] [RHEA:69396]
Member: acyl-Kdo2-lipid IVA acyltransferase (EC 2.3.1.243). Genes: lpxM (Entcl_1935, E3G3L9)
  an alpha-Kdo-(2->4)-alpha-Kdo-(2->6)-(acyl)-lipid IVA + a fatty acyl-[ACP] = an alpha-Kdo-(2->4)-alpha-Kdo-(2->6)-lipid A + holo-[ACP] [RHEA:69400]
Member: Kdo2-lipid IVA palmitoleoyltransferase (EC 2.3.1.242). Genes: lpxP (Entcl_2116, E3G5Y9)
  an alpha-Kdo-(2->4)-alpha-Kdo-(2->6)-lipid IVA + a fatty acyl-[ACP] = an acyl-alpha-Kdo-(2->4)-alpha-Kdo-(2->6)-lipid IVA + holo-[ACP] [RHEA:74287]
Other members. Genes: arnE (Entcl_0252, E3GA83), arnF (Entcl_0253, E3GA84)
